Target: Gen1
Organism: Mus musculus (translated from human by orthology)
Evidence: text mining, prediction, high-throughput screens or automatic expansion of pathway diagrams; not curated as such by hand
Identifier: Q8BMI4
Protein name: Flap endonuclease GEN homolog 1

Text-mined or predicted regulation:
Transcription factors without a cited paper, each regulates transcription of Gen1: Cebpa, Ets1, Foxa1, Gata2, Gata3, Hnf4a [PAZAR, DoRothEA confidence D]; Stat1 [HOCOMOCO, PAZAR, DoRothEA confidence C]